Organism: Panicum hallii ("FIL2")

Inferred computationally, by protein orthology, from the curated rice pathway; names of forms and residue numbers follow that pathway's proteins.

Steps:

Step 1. coumarinic acid-beta-D-glucoside+H2O->coumarinate+beta-D-glucose
coumarinic acid-beta-D-glucoside + H2O -> coumarinate + beta-D-glucose
Takes place in: cytosol
Enzyme or catalyst: GQ55_9G120000, beta-glucosidase activity (EC 3.2.1.21)
Where:
  coumarinic acid-beta-D-glucoside = 2-(beta-D-glucosyloxy)-cis-cinnamic acid
  coumarinate = 2-(beta-D-glucosyloxy)-cis-cinnamate
  beta-D-glucose = D-glucopyranose

Participating genes (1): GQ55_9G120000

These steps make up the pathway: Coumarin biosynthesis (via 2-coumarate)
Plant Reactome R-PHA-1119284; GO: coumarin biosynthetic process (GO:0009805)

Parent pathway: Secondary metabolism